UMP biosynthesis via de novo pathway in Fusarium fujikuroi IMI 58289

Class: Pyrimidine metabolism. Proteins placed by automatic annotation (unreviewed entries).

Sub-pathway: (S)-dihydroorotate from bicarbonate
Step 2 of 3: aspartate carbamoyltransferase (EC 2.1.3.2); carbamoyl-phosphate synthase (glutamine-hydrolyzing) (EC 6.3.5.5); carbamoyl-phosphate synthase (ammonia) (EC 6.3.4.16); glutaminase (EC 3.5.1.2). Genes: FFUJ_04517 (S0DPB2)
  carbamoyl phosphate + L-aspartate = N-carbamoyl-L-aspartate + phosphate + H(+) [RHEA:20013]
  hydrogencarbonate + L-glutamine + 2 ATP + H2O = carbamoyl phosphate + L-glutamate + 2 ADP + phosphate + 2 H(+) [RHEA:18633]
  hydrogencarbonate + NH4(+) + 2 ATP = carbamoyl phosphate + 2 ADP + phosphate + 2 H(+) [RHEA:18029]
  L-glutamine + H2O = L-glutamate + NH4(+) [RHEA:15889]

Sub-pathway: UMP from orotate
Step 1 of 2: orotate phosphoribosyltransferase (EC 2.4.2.10). Genes: FFUJ_04984 (S0DN34)
  orotidine 5'-phosphate + diphosphate = orotate + 5-phospho-alpha-D-ribose 1-diphosphate [RHEA:10380]

Not placed at a step:
Member: dihydroorotate oxidase (fumarate) (EC 1.3.98.1). Genes: FFUJ_11467 (S0EKT2)
  (S)-dihydroorotate + fumarate = orotate + succinate [RHEA:30059]
Other members. Genes: FFUJ_04446 (S0DXA3), FFUJ_13391 (S0E0L4)
